UDP-alpha-D-glucuronate biosynthesis in Mycobacterium bohemicum

Class: Nucleotide-sugar biosynthesis. Proteins placed by automatic annotation (unreviewed entries).

Sub-pathway: UDP-alpha-D-glucuronate from UDP-alpha-D-glucose
Step 1 of 1: UDP-glucose 6-dehydrogenase (EC 1.1.1.22). Genes: AWB93_00835 (A0A1X1REQ9)
  UDP-alpha-D-glucose + 2 NAD(+) + H2O = UDP-alpha-D-glucuronate + 2 NADH + 3 H(+) [RHEA:23596]
